AMP biosynthesis via de novo pathway in Lactococcus allomyrinae

Class: Purine metabolism. Proteins placed by automatic annotation (unreviewed entries).

Sub-pathway: AMP from IMP
Step 1 of 2: adenylosuccinate synthase (EC 6.3.4.4). Genes: purA (D7I46_07765, A0A387BFT7)
  IMP + L-aspartate + GTP = N(6)-(1,2-dicarboxyethyl)-AMP + GDP + phosphate + 2 H(+) [RHEA:15753]
Step 2 of 2: adenylosuccinate lyase (EC 4.3.2.2). Genes: purB (D7I46_06065, A0A387BEL1)
  (2S)-2-[5-amino-1-(5-phospho-beta-D-ribosyl)imidazole-4-carboxamido]succinate = 5-amino-1-(5-phospho-beta-D-ribosyl)imidazole-4-carboxamide + fumarate [RHEA:23920]
  N(6)-(1,2-dicarboxyethyl)-AMP = fumarate + AMP [RHEA:16853]
